L-tryptophan degradation via kynurenine pathway in Sphingomicrobium lutaoense

Class: Amino-acid degradation. Proteins placed by automatic annotation (unreviewed entries).

Sub-pathway: L-kynurenine from L-tryptophan
Step 1 of 2: tryptophan 2,3-dioxygenase (EC 1.13.11.11). Genes: kynA (FHS50_001911, A0A839Z0G7)
  L-tryptophan + O2 = N-formyl-L-kynurenine [RHEA:24536]
